Sulfur metabolism in Brevibacterium mcbrellneri ATCC 49030
Subsystem of EMBL GEMs Brevibacterium mcbrellneri ATCC 49030, a genome-scale metabolic model of Brevibacterium mcbrellneri ATCC 49030. It holds 6 reactions and 3 genes.
The model file names no subsystems; reactions are grouped by the subsystem or pathway that their identifiers have in BiGG, VMH, KEGG or MetaCyc, so a group may be only a fragment of its pathway.

1. Adenosine 5'-phosphosulfate reductase;, EC 1.8.4.10
   Adenosine 5'-phosphosulfate + Reduced thioredoxin → AMP + 2 H+ + Sulfite + Oxidized thioredoxin  (cytosol)

2. Thiosulfate Reductase, EC 2.8.1.3
   2 Reduced glutathione + Thiosulfate ⇌ Oxidized glutathione + Hydrogen sulfide + Sulfite  (cytosol)

3. FMNH2 dependent monooxygenase
   Reduced FMN + O2 + Taurine → Aminoacetaldehyde + FMN + H+ + H2O + Sulfite  (cytosol)

4. Aminoacetaldehyde oxidation
   Aminoacetaldehyde + H2O + NAD+ → Glycine + 2 H+ + NADH  (cytosol)
   Genes: WP_005884174.1

5. MSHAMID
   H2O + Bimane conjugated mycothiol (mtb) → 1D-myo-inositol 2-deoxy-D-glucopyranoside + Acetyl-cystine-bimane  (cytosol)
   Genes: WP_005884471.1

6. Mycothiol synthase
   Acetyl-CoA + Cys-1D-myo-inositol 2-deoxy-D-glucopyranoside → CoA + Mycothiol (reduced)  (cytosol)
   Genes: WP_005881745.1

Genes: WP_005884174.1, WP_005884471.1, WP_005881745.1